UMP biosynthesis via salvage pathway in Deinococcus arboris

Class: Pyrimidine metabolism. Proteins placed by automatic annotation (unreviewed entries).

Sub-pathway: UMP from uracil
Step 1 of 1: uracil phosphoribosyltransferase (EC 2.4.2.9). Genes: upp (GO986_05210, A0A7C9LJT3)
  UMP + diphosphate = 5-phospho-alpha-D-ribose 1-diphosphate + uracil [RHEA:13017]

Sub-pathway: UMP from uridine
Step 1 of 1: uridine/cytidine kinase (EC 2.7.1.48). Genes: udk (GO986_19780, A0A7C9M8X8)
  uridine + ATP = UMP + ADP + H(+) [RHEA:16825]
  cytidine + ATP = CMP + ADP + H(+) [RHEA:24674]
